Efferocytosis - Cololabis saira (Pacific saury)
KEGG pathway csai04148
Organism: Cololabis saira (Pacific saury) (Eukaryotes > Animals > Fishes > other Teleostei)
Genes are placed on KEGG's reference pathway by orthology. The organism may not use every step.
Class: Cellular Processes > Transport and catabolism

## Interactions and regulation (reference wiring, genes placed by orthology)
casp3a activates xkr9 group (xkr9, xkr6a, xkr7b, xkr7a, xkr6b).
casp3a inhibits atp8a2 group (atp8a2, atp8a1, atp11a, atp11c, atp11b, 133446553 [ATP11]).
xkr9 group binds bsg.
xkr9 group changes state to Phosphatidylserine.
Phosphatidylserine binds 133443651 [MFGE8]/133459719 [MFGE8], gas6, pros1, adgrb1a/133461001 [ADGRB1] and stab1/stab2.
133443651 [MFGE8]/133459719 [MFGE8] binds itgav.
itgav binds itgb3b/itgb3a/itgb5.
itgb3b/itgb3a/itgb5 binds 133427240 [PTK2]/133461459 [PTK2].
133427240 [PTK2]/133461459 [PTK2] phosphorylates bcar1.
bcar1 binds crk/crkl/133459933 [CRK].
crk/crkl/133459933 [CRK] activates dock1 by binding.
dock1 activates 133419427 [RAC1]/133422479 [RAC1].
133419427 [RAC1]/133422479 [RAC1] activates abca7 group (abca7, 133420618 [ABCA1], 133444373 [ABCA1], 133446709 [ABCA1]).
gas6 binds mertka, 133442011 [AXL] and tyro3.
mertka indirectly activates mapk3/mapk1.
mapk3/mapk1 indirectly induces expression of ptgs2b and atp2a1l group (atp2a1l, atp2a1, atp2a3, si:dkey-28b4.8, 133451429 [ATP2A], 133455342 [ATP2A]).
ptgs2b indirectly activates Prostaglandin E2.
Prostaglandin E2 activates ptger2a group (ptger2a, ptger4a, ptger4c, ptger4b, 133458784 [PTGER4]).
atp2a1l group indirectly inhibits camk2d2 group (camk2d2, camk2b1, camk2b2, camk2a, camk2g2, 133419583 [CAMK2], 133420253 [CAMK2]).
camk2d2 group phosphorylates mapk11 group (mapk11, mapk12a, mapk14a, mapk13, 133424599 [P38], 133448813 [P38], zgc:171775).
mapk11 group phosphorylates mapkapk2a.
mapkapk2a changes state to alox5a (phosphorylation).
133442011 [AXL] binds elmo1.
elmo1 binds dock1.
tyro3 binds elmo1.
pros1 binds mertka and tyro3.
adgrb1a/133461001 [ADGRB1] binds elmo1.
atp8a2 group binds cdc50c/tmem30b/133462309 [TMEM30].
atp8a2 group changes state to Phosphatidylserine.
ATP binds p2ry12/133442327 [P2RY2]/133442326 [P2RY6].
UTP binds p2ry12/133442327 [P2RY2]/133442326 [P2RY6].
Sphingosine 1-phosphate binds s1pr1.
s1pr1 activates nfatc2a group (nfatc2a, nfatc1, nfatc3a, nfatc4, 133448366 [NFATC2], 133425592 [NFATC1], 133444438 [NFATC3]).
nfatc2a group induces expression of epas1a group (epas1a, hif1al, hif1aa, arnt).
epas1a group induces expression of epoa.
epoa binds epor.
epor activates jak2b/jak2a.
jak2b/jak2a phosphorylates mapk3/mapk1.
mapk3/mapk1 activates cebpb.
cebpb induces expression of pparg.
pparg binds rxrbb/rxraa.
pparg induces expression of mertka, gas6, 133443651 [MFGE8]/133459719 [MFGE8] and cd36.
thbs1b/133462795 [THBS1] binds cd36.
cd36 indirectly activates map2k1/map2k2a.
map2k1/map2k2a phosphorylates mapk3/mapk1.
ano6 group (ano6, ano3, ano5a, ano5b, ano7, ano11, ano9b, 133423833 [ANO4], 133444127 [ANO9]) changes state to Phosphatidylserine.
calr3b/calr/133458005 [CALR] binds lrp1ab/133448724 [LRP1].
pecam1a/pecam1b binds pecam1a/pecam1b.
pecam1a/pecam1b activates ptpn6.
adam17a group (adam17a, adam17b, adam10a, adam9b, adam9a, 133444111 [ADAM10], si:ch1073-396h14.1) inhibits mertka.
133440636 [SIGLEC10] activates ptpn6 and ptpn11a/ptpn11b.
rab5ab group (rab5ab, rab5aa, rab5b, rab5c, 133418799 [RAB5C]) binds tgfbrap1 group (tgfbrap1, vps8, vps11, vps16, vps18, vps33a, si:ch211-266g18.9).
S-Adenosyl-L-methionine activates dnmt3ab/133464704 [DNMT3].
dnmt3ab/133464704 [DNMT3] indirectly inhibits dusp8a group (dusp8a, dusp5, dusp2, dusp4, si:ch211-195b15.8, 133423886 [DUSP2S], 133424232 [DUSP2S], 133448275 [DUSP2S], 133457007 [DUSP2S]).
dusp8a group inhibits mapk3/mapk1.
NAD+ activates sirt1.
sirt1 activates pbx1a.
pbx1a induces expression of il10.
slc66a1 changes state to L-Arginine.
vps11 group (vps11, vps16, vps18, vps33a, vps39, vps41) binds rab7a.
lipf activates nr1h3 and ppardb/pparg.
nr1h3 induces expression of abca7 group and tgfb1a.
pla2g15 activates ppardb/pparg.

## Genes
alox5a (133463919): arachidonate 5-lipoxygenase [K00461; EC 1.13.11.34]
lipf (133419553): gastric triacylglycerol lipase [K01052; EC 3.1.1.13]
133441804: caspase a-like isoform X1 [K01370; EC 3.4.22.36]
133441807: caspase a-like [K01370; EC 3.4.22.36]
133442377: caspase a-like [K01370; EC 3.4.22.36]
arg1 (133419760): arginase [K01476; EC 3.5.3.1]
arg2 (133462480): arginase [K01476; EC 3.5.3.1]
odc1 (133462290): ornithine decarboxylase [K01581; EC 4.1.1.17]
casp3a (133441481): caspase-3a [K02187; EC 3.4.22.56]
133442242: pannexin-1-like [K03443]
133445486: pannexin-1-like [K03443]
pros1 (133460870): protein S [K03908]
ptger2a (133424923): prostaglandin E receptor 2 [K04259]
ptger4a (133450622): prostaglandin E receptor 4 [K04261]
ptger4c (133452235): prostaglandin E receptor 4 [K04261]
ptger4b (133454996): prostaglandin E receptor 4 [K04261]
133458784: prostaglandin E receptor 4 [K04261]
133442327: P2Y purinoceptor 2 [K04269]
133442326: P2Y purinoceptor 6 [K04272]
s1pr1 (133458691): sphingosine 1-phosphate receptor 1 [K04288]
p2ry12 (133442384): P2Y purinoceptor 12 [K04298]
map2k1 (133444196): dual specificity mitogen-activated protein kinase kinase 1 isoform X1 [K04368; EC 2.7.12.2]
map2k2a (133458123): dual specificity mitogen-activated protein kinase kinase 2a [K04369; EC 2.7.12.2]
mapk3 (133422106): mitogen-activated protein kinase 3 [K04371; EC 2.7.11.24]
mapk1 (133451560): mitogen-activated protein kinase 1 [K04371; EC 2.7.11.24]
133419427: ras-related C3 botulinum toxin substrate 1 [K04392]
133422479: ras-related C3 botulinum toxin substrate 1-like [K04392]
casp7 (133419788): caspase-7 isoform X1 [K04397; EC 3.4.22.60]
133454640: caspase-3-like [K04397; EC 3.4.22.60]
crk (133441397): C-crk adapter molecule crk [K04438]
crkl (133455357): C-crk adapter molecule crk [K04438]
133459933: C-crk adapter molecule crk [K04438]
mapk11 (133424507): mitogen-activated protein kinase 11 [K04441; EC 2.7.11.24]
133424599: mitogen-activated protein kinase 12-like [K04441; EC 2.7.11.24]
mapk12a (133443998): mitogen-activated protein kinase 12 [K04441; EC 2.7.11.24]
133448813: mitogen-activated protein kinase 14A-like isoform X1 [K04441; EC 2.7.11.24]
mapk14a (133457237): mitogen-activated protein kinase 14A isoform X1 [K04441; EC 2.7.11.24]
mapk13 (133457392): mitogen-activated protein kinase 13 isoform X1 [K04441; EC 2.7.11.24]
zgc:171775 (133457477): STKc_p38 domain-containing protein [K04441; EC 2.7.11.24]
mapkapk2a (133448778): MAP kinase-activated protein kinase 2 [K04443; EC 2.7.11.1]
133425592: nuclear factor of activated T-cells, cytoplasmic 1-like [K04446]
nfatc1 (133460618): nuclear factor of activated T-cells, cytoplasmic 1 [K04446]
jak2b (133450731): tyrosine-protein kinase JAK2 [K04447; EC 2.7.10.2]
jak2a (133455317): tyrosine-protein kinase JAK2a [K04447; EC 2.7.10.2]
si:ch211-195b15.8 (133421594): dual specificity protein phosphatase [K04459; EC 3.1.3.16, 3.1.3.48]
133423886: dual specificity protein phosphatase [K04459; EC 3.1.3.16, 3.1.3.48]
133424232: dual specificity protein phosphatase [K04459; EC 3.1.3.16, 3.1.3.48]
dusp8a (133444025): dual specificity protein phosphatase [K04459; EC 3.1.3.16, 3.1.3.48]
dusp5 (133444080): dual specificity protein phosphatase [K04459; EC 3.1.3.16, 3.1.3.48]
133448275: dual specificity protein phosphatase [K04459; EC 3.1.3.16, 3.1.3.48]
dusp2 (133451118): dual specificity protein phosphatase [K04459; EC 3.1.3.16, 3.1.3.48]
dusp4 (133455367): dual specificity protein phosphatase [K04459; EC 3.1.3.16, 3.1.3.48]
133457007: dual specificity protein phosphatase [K04459; EC 3.1.3.16, 3.1.3.48]
ppardb (133457234): peroxisome proliferator-activated receptor delta [K04504]
133419583: calcium/calmodulin-dependent protein kinase type II subunit gamma isoform X1 [K04515; EC 2.7.11.17]
133420253: calcium/calmodulin-dependent protein kinase type II delta 1 chain isoform X1 [K04515; EC 2.7.11.17]
camk2d2 (133422178): calcium/calmodulin-dependent protein kinase type II delta 2 chain isoform X1 [K04515; EC 2.7.11.17]
camk2b1 (133451492): calcium/calmodulin-dependent protein kinase (CaM kinase) II beta 1 isoform X1 [K04515; EC 2.7.11.17]
camk2b2 (133455135): calcium/calmodulin-dependent protein kinase type II subunit beta isoform X1 [K04515; EC 2.7.11.17]
camk2a (133460009): calcium/calmodulin-dependent protein kinase type II subunit alpha isoform X1 [K04515; EC 2.7.11.17]
camk2g2 (133463234): calcium/calmodulin-dependent protein kinase type II subunit gamma isoform X1 [K04515; EC 2.7.11.17]
133448724: low-density lipoprotein receptor-related protein 1 (alpha-2-macroglobulin receptor) [K04550]
lrp1ab (133457175): low-density lipoprotein receptor-related protein 1 (alpha-2-macroglobulin receptor) [K04550]
adgrb1a (133424615): adhesion G protein-coupled receptor B1 isoform X1 [K04596]
133461001: adhesion G protein-coupled receptor B1-like [K04596]
133421817: sphingosine kinase 1-like [K04718; EC 2.7.1.91]
sphk2 (133433194): sphingosine kinase 2 [K04718; EC 2.7.1.91]
133448961: sphingosine kinase 1-like [K04718; EC 2.7.1.91]
133449797: sphingosine kinase 1-like [K04718; EC 2.7.1.91]
epor (133422151): erythropoietin receptor [K05079]
133442011: tyrosine-protein kinase receptor UFO [K05115; EC 2.7.10.1]
tyro3 (133461922): LOW QUALITY PROTEIN: tyrosine-protein kinase receptor TYRO3 [K05116; EC 2.7.10.1]
mertka (133463717): tyrosine-protein kinase Mer isoform X1 [K05117; EC 2.7.10.1]
epoa (133420163): erythropoietin isoform X1 [K05437]
il10 (133449471): interleukin-10 [K05443]
gas6 (133460836): growth arrest-specific protein 6 [K05464]
133420618: phospholipid-transporting ATPase ABCA1-like [K05641]
133444373: phospholipid-transporting ATPase ABCA1-like isoform X1 [K05641]
133446709: phospholipid-transporting ATPase ABCA1-like [K05641]
abca7 (133458542): phospholipid-transporting ATPase ABCA1 isoform X1 [K05641]
ptpn6 (133434886): tyrosine-protein phosphatase non-receptor type 6 [K05697; EC 3.1.3.48]
133427240: focal adhesion kinase 1-like isoform X1 [K05725; EC 2.7.10.2]
133461459: focal adhesion kinase 1-like isoform X1 [K05725; EC 2.7.10.2]
bcar1 (133444082): breast cancer anti-estrogen resistance 1 [K05726]
atp2a1l (133419019): ATPase sarcoplasmic/endoplasmic reticulum Ca2+ transporting 1, like isoform X1 [K05853; EC 7.2.2.10]
atp2a1 (133422380): sarcoplasmic/endoplasmic reticulum calcium ATPase 1 isoform X1 [K05853; EC 7.2.2.10]
si:dkey-28b4.8 (133447401): sarcoplasmic/endoplasmic reticulum calcium ATPase 2 [K05853; EC 7.2.2.10]
133451429: sarcoplasmic/endoplasmic reticulum calcium ATPase 2-like isoform X1 [K05853; EC 7.2.2.10]
133455342: sarcoplasmic/endoplasmic reticulum calcium ATPase 2 isoform X1 [K05853; EC 7.2.2.10]
atp2a3 (133459831): sarcoplasmic/endoplasmic reticulum calcium ATPase 1 [K05853; EC 7.2.2.10]
adam17a (133461983): disintegrin and metalloproteinase domain-containing protein 17a [K06059; EC 3.4.24.86]
adam17b (133464880): disintegrin and metalloproteinase domain-containing protein 17 [K06059; EC 3.4.24.86]
pla2g15 (133443863): lysophospholipase III [K06129; EC 3.1.1.5]
cd36 (133424258): platelet glycoprotein 4 [K06259]
pecam1a (133421982): platelet/endothelial cell adhesion molecule [K06471]
pecam1b (133446860): platelet/endothelial cell adhesion molecule [K06471]
itgav (133445829): integrin alpha-V isoform X1 [K06487]
itgb3b (133419682): integrin beta-3b [K06493]
itgb3a (133422725): integrin beta-3a [K06493]
bsg (133458141): basigin isoform X1 [K06535]
itgb5 (133445748): integrin beta 5 [K06588]
133444111: disintegrin and metalloproteinase domain-containing protein 10-like [K06704; EC 3.4.24.81]
si:ch1073-396h14.1 (133458380): disintegrin and metalloproteinase domain-containing protein 10 isoform X1 [K06704; EC 3.4.24.81]
adam10a (133462338): disintegrin and metalloproteinase domain-containing protein 10 [K06704; EC 3.4.24.81]
133440636: sialic acid binding Ig-like lectin 10 [K06749]
adam9b (133418843): disintegrin and metalloproteinase domain-containing protein 9 [K06834; EC 3.4.24.-]
adam9a (133450774): disintegrin and metalloproteinase domain-containing protein 9 isoform X1 [K06834; EC 3.4.24.-]
ptpn11a (133455106): tyrosine-protein phosphatase non-receptor type 11 [K07293; EC 3.1.3.48]
ptpn11b (133457455): tyrosine-protein phosphatase non-receptor type 11b isoform X1 [K07293; EC 3.1.3.48]
slc2a1b (133448407): solute carrier family 2, facilitated glucose transporter member 1 [K07299]
133456897: solute carrier family 2, facilitated glucose transporter member 1-like [K07299]
slc2a1c (133462622): solute carrier family 2, facilitated glucose transporter member 1 [K07299]
133451354: ras-related protein Rab-14-like isoform X1 [K07881]
rab14l (133455185): RAB14, member RAS oncogene family, like [K07881]
rab5ab (133439379): RAB5A, member RAS oncogene family, b [K07887]
rab5aa (133461528): RAB5A, member RAS oncogene family, a [K07887]
rab5b (133445789): ras-related protein Rab-5B [K07888]
133418799: ras-related protein Rab-5C-like [K07889]
rab5c (133421642): ras-related protein Rab-5C [K07889]
rab7a (133448771): ras-related protein Rab-7a [K07897; EC 3.6.5.2]
calr3b (133452423): calreticulin [K08057]
133458005: calreticulin [K08057]
calr (133458397): calreticulin [K08057]
slc16a1a (133448372): monocarboxylate transporter 1a [K08179]
133456637: monocarboxylate transporter 1-like [K08179]
epas1a (133419632): endothelial PAS domain-containing protein 1 [K08268]
hif1al (133441510): hypoxia inducible factor 1 subunit alpha, like isoform X1 [K08268]
hif1aa (133462011): hypoxia inducible factor 1 subunit alpha a [K08268]
si:dkey-165a24.9 (133420201): G protein-coupled receptor 132 [K08426]
gpr132b (133464742): G protein-coupled receptor 132 [K08426]
rxrbb (133429496): retinoic acid receptor RXR-beta-B isoform X1 [K08524]
rxraa (133455401): retinoic acid receptor RXR-alpha-A isoform X1 [K08524]
pparg (133448664): peroxisome proliferator-activated receptor gamma [K08530]
nr1h3 (133459208): liver X receptor alpha [K08536]
133419677: carnitine O-palmitoyltransferase 1, liver isoform-like isoform X1 [K08765; EC 2.3.1.21]
cpt1ab (133444031): carnitine O-palmitoyltransferase 1, liver isoform isoform X1 [K08765; EC 2.3.1.21]
cpt1b (133444318): LOW QUALITY PROTEIN: carnitine O-palmitoyltransferase 1, muscle isoform [K08765; EC 2.3.1.21]
arnt (133432911): aryl hydrocarbon receptor nuclear translocator [K09097]
pbx1a (133452729): pre-B-cell leukemia transcription factor 1 [K09355]
cebpb (133456737): CCAAT/enhancer binding protein (C/EBP), beta [K10048]
ch25h (133419180): cholesterol 25-hydroxylase [K10223; EC 1.14.99.38]
133444753: cholesterol 25-hydroxylase [K10223; EC 1.14.99.38]
133444755: cholesterol 25-hydroxylase [K10223; EC 1.14.99.38]
ch25hl1.2 (133444890): cholesterol 25-hydroxylase [K10223; EC 1.14.99.38]
ch25hl3 (133451412): cholesterol 25-hydroxylase [K10223; EC 1.14.99.38]
ch25hl2 (133455068): cholesterol 25-hydroxylase [K10223; EC 1.14.99.38]
sirt1 (133463614): NAD-dependent protein deacetylase sirtuin 1 [K11411; EC 2.3.1.286]
ptgs2b (133458633): prostaglandin-endoperoxide synthase 2 [K11987; EC 1.14.99.1]
elmo1 (133461564): engulfment and cell motility protein 1 [K12366]
sgk1 (133418631): serine/threonine-protein kinase Sgk1 isoform X1 [K13302; EC 2.7.11.1]
sgk2b (133441004): serine/threonine-protein kinase Sgk2b [K13302; EC 2.7.11.1]
133460757: serine/threonine-protein kinase Sgk1-like isoform X1 [K13302; EC 2.7.11.1]
133461363: serine/threonine-protein kinase Sgk1-like isoform X1 [K13302; EC 2.7.11.1]
tgfb1a (133442009): transforming growth factor, beta 1a [K13375]
dock1 (133419675): dedicator of cytokinesis protein 1 [K13708]
atp8a2 (133423708): phospholipid-transporting ATPase [K14802; EC 7.6.2.1]
atp8a1 (133446813): phospholipid-transporting ATPase [K14802; EC 7.6.2.1]
pla2g6 (133442461): calcium-independent phospholipase A2 [K16343; EC 3.1.1.4]
thbs1b (133418703): thrombospondin 1 [K16857]
133462795: thrombospondin 1 [K16857]
133443651: LOW QUALITY PROTEIN: lactadherin-like [K17253]
133459719: EGF-like repeat and discoidin I-like domain-containing protein 3 isoform X1 [K17253]
133448366: nuclear factor of activated T-cells, cytoplasmic 2 [K17332]
nfatc2a (133456237): nuclear factor of activated T-cells, cytoplasmic 2 isoform X1 [K17332]
133444438: nuclear factor of activated T-cells, cytoplasmic 3-like [K17333]
nfatc3a (133463456): nuclear factor of activated T-cells, cytoplasmic 3 isoform X1 [K17333]
nfatc4 (133452538): nuclear factor of activated T-cells, cytoplasmic 4 [K17334]
dnmt3ab (133462782): DNA (cytosine-5)-methyltransferase 3A isoform X1 [K17398; EC 2.1.1.37]
133464704: DNA (cytosine-5)-methyltransferase 3A-like isoform X1 [K17398; EC 2.1.1.37]
stab2 (133424424): stabilin-2 [K19013]
stab1 (133448231): stabilin-1 [K19020]
ano5a (133444120): anoctamin-5 [K19480]
ano5b (133461379): anoctamin-5 [K19480]
ano3 (133444121): anoctamin-3 [K19498]
133423833: anoctamin-4 [K19499]
ano6 (133424511): anoctamin-6 [K19500]
ano7 (133442105): anoctamin-7 [K19501]
ano11 (133456551): anoctamin-7 [K19501]
133444127: anoctamin-9 [K19503]
ano9b (133457730): anoctamin-9 [K19503]
tgfbrap1 (133460704): vacuolar protein sorting-associated protein 3 [K20177]
si:ch211-266g18.9 (133461946): vacuolar protein sorting-associated protein 3 [K20177]
vps8 (133463272): vacuolar protein sorting-associated protein 8 [K20178]
vps11 (133459885): vacuolar protein sorting-associated protein 11 homolog [K20179]
vps16 (133425378): vacuolar protein sorting-associated protein 16 homolog isoform X1 [K20180]
vps18 (133418365): vacuolar protein sorting-associated protein 18 homolog [K20181]
vps33a (133451010): vacuolar protein sorting-associated protein 33A [K20182]
vps39 (133461904): vam6/Vps39-like protein [K20183]
vps41 (133422918): vacuolar protein sorting-associated protein 41 homolog [K20184]
slc66a1 (133457396): lysosomal amino acid transporter 1 homolog [K23678]
megf11 (133444198): multiple epidermal growth factor-like domains protein 10/11 [K24068]
megf10 (133455480): multiple epidermal growth factor-like domains protein 10/11 [K24068]
133456678: multiple epidermal growth factor-like domains protein 10/11 [K24068]
scarf1 (133441717): scavenger receptor class F member 1 [K24318]
xkr6a (133424946): XK-related protein 4/6/7 [K26811]
xkr7b (133456619): XK-related protein 4/6/7 [K26811]
xkr7a (133456731): XK-related protein 4/6/7 [K26811]
xkr6b (133464647): XK-related protein 4/6/7 [K26811]
xkr9 (133423104): XK-related protein 9 [K26814]
atp11a (133425337): phospholipid-transporting ATPase [K26934; EC 7.6.2.1]
133446553: phospholipid-transporting ATPase [K26934; EC 7.6.2.1]
atp11c (133447126): phospholipid-transporting ATPase [K26934; EC 7.6.2.1]
atp11b (133458586): phospholipid-transporting ATPase [K26934; EC 7.6.2.1]
cdc50c (133446585): cell cycle control protein 50 [K26935]
tmem30b (133462061): cell cycle control protein 50 [K26935]
133462309: cell cycle control protein 50 [K26935]
